DUMP biosynthesis in Aliidiomarina soli

Class: Pyrimidine metabolism. Proteins placed by automatic annotation (unreviewed entries).

Sub-pathway: dUMP from dCTP (dUTP route)
Step 1 of 2: dCTP deaminase (EC 3.5.4.13). Genes: dcd (CWE14_02505, A0A432WMA3)
  dCTP + H2O + H(+) = dUTP + NH4(+) [RHEA:22680]
Step 2 of 2: dUTP diphosphatase (EC 3.6.1.23). Genes: dut (CWE14_05435, A0A432WKA0)
  dUTP + H2O = dUMP + diphosphate + H(+) [RHEA:10248]
